Protein biosynthesis > ribosome biogenesis > large ribosomal subunit (LSU) > LSU processome > pre-60S ribosomal subunit nuclear assembly > regulatory GTPase (NOG1)
Lolium perenne, MapMan bin assignment (PLAZA 5.0)

Identifier: 17.1.2.2.1.14
Parent bin: Protein biosynthesis > ribosome biogenesis > large ribosomal subunit (LSU) > LSU processome > pre-60S ribosomal subunit nuclear assembly

Genes assigned to this bin (2):
- V3.Lp_chr3_0G8926
- V3.Lp_chr7_0.1G1744
